(R)-pantothenate biosynthesis in Paenibacillus xylanilyticus

Class: Cofactor biosynthesis. Proteins placed by automatic annotation (unreviewed entries).

Sub-pathway: (R)-pantoate from 3-methyl-2-oxobutanoate
Step 1 of 2: 3-methyl-2-oxobutanoate hydroxymethyltransferase (EC 2.1.2.11). Genes: panB (HP552_23845, A0A7Y6EY85)
  (6R)-5,10-methylene-5,6,7,8-tetrahydrofolate + 3-methyl-2-oxobutanoate + H2O = 2-dehydropantoate + (6S)-5,6,7,8-tetrahydrofolate [RHEA:11824]
Step 2 of 2: 2-dehydropantoate 2-reductase (EC 1.1.1.169). Genes: HP552_22085 (A0A7Y6BZN7), HP552_29145 (A0A7Y6EZ59)
  (R)-pantoate + NADP(+) = 2-dehydropantoate + NADPH + H(+) [RHEA:16233]

Sub-pathway: beta-alanine from L-aspartate
Step 1 of 1: aspartate 1-decarboxylase (EC 4.1.1.11). Genes: panD (HP552_23855, A0A7Y6C0C4)
  L-aspartate + H(+) = beta-alanine + CO2 [RHEA:19497]

Sub-pathway: (R)-pantothenate from (R)-pantoate and beta-alanine
Step 1 of 1: pantoate--beta-alanine ligase (AMP-forming) (EC 6.3.2.1). Genes: panC (HP552_23850, A0A7Y6EWX5)
  (R)-pantoate + beta-alanine + ATP = (R)-pantothenate + AMP + diphosphate + H(+) [RHEA:10912]
